Protoporphyrin-IX biosynthesis in Egretta garzetta

Class: Porphyrin-containing compound metabolism. Proteins placed by automatic annotation (unreviewed entries).

Sub-pathway: 5-aminolevulinate from glycine
Step 1 of 1: 5-aminolevulinate synthase (EC 2.3.1.37). Genes: Z169_04580 (A0A091J5W7)
  succinyl-CoA + glycine + H(+) = 5-aminolevulinate + CO2 + CoA [RHEA:12921]

Sub-pathway: coproporphyrinogen-III from 5-aminolevulinate
Step 1 of 4: porphobilinogen synthase (EC 4.2.1.24). Genes: Z169_02114 (A0A091J2F0)
  2 5-aminolevulinate = porphobilinogen + 2 H2O + H(+) [RHEA:24064]
Step 2 of 4: hydroxymethylbilane synthase (EC 2.5.1.61). Genes: Z169_09497 (A0A091ISI5)
  4 porphobilinogen + H2O = hydroxymethylbilane + 4 NH4(+) [RHEA:13185]
Step 3 of 4: uroporphyrinogen-III synthase (EC 4.2.1.75). Genes: Z169_09390 (A0A091K245)
  hydroxymethylbilane = uroporphyrinogen III + H2O [RHEA:18965]
Step 4 of 4: uroporphyrinogen decarboxylase (EC 4.1.1.37). Genes: Z169_02206 (A0A091J8H1)
  uroporphyrinogen III + 4 H(+) = coproporphyrinogen III + 4 CO2 [RHEA:19865]
  uroporphyrinogen I + 4 H(+) = coproporphyrinogen I + 4 CO2 [RHEA:31239]

Sub-pathway: protoporphyrinogen-IX from coproporphyrinogen-III (O2 route)
Step 1 of 1: coproporphyrinogen oxidase (EC 1.3.3.3). Genes: Z169_11311 (A0A091J500)
  coproporphyrinogen III + O2 + 2 H(+) = protoporphyrinogen IX + 2 CO2 + 2 H2O [RHEA:18257]
